Heme O biosynthesis in Sediminibacillus halophilus

Class: Porphyrin-containing compound metabolism. Proteins placed by automatic annotation (unreviewed entries).

Sub-pathway: heme O from protoheme
Step 1 of 1: heme o synthase (EC 2.5.1.141). Genes: ctaB (SAMN05216244_0736, A0A1G9MWN9)
  heme b + (2E,6E)-farnesyl diphosphate + H2O = Fe(II)-heme o + diphosphate [RHEA:28070]
